MapMan bin: Amino acid metabolism > biosynthesis > glutamate family > glutamate-derived amino acids > arginine
Species: Helianthus annuus
Database: MapMan bin assignment (PLAZA 5.0)
Identifier: 4.1.1.1.2
Parent bin: Amino acid metabolism > biosynthesis > glutamate family > glutamate-derived amino acids
Child terms with annotated genes: Amino acid metabolism > biosynthesis > glutamate family > glutamate-derived amino acids > arginine > carbamoyl phosphate synthetase heterodimer (4); Amino acid metabolism > biosynthesis > glutamate family > glutamate-derived amino acids > arginine > ornithine carbamoyltransferase (1); Amino acid metabolism > biosynthesis > glutamate family > glutamate-derived amino acids > arginine > argininosuccinate synthetase (2); Amino acid metabolism > biosynthesis > glutamate family > glutamate-derived amino acids > arginine > argininosuccinate lyase (1)

Amino acid metabolism > biosynthesis > glutamate family > glutamate-derived amino acids > arginine > carbamoyl phosphate synthetase heterodimer (4):
- HanXRQChr09g0251621
- HanXRQChr05g0132711
- HanXRQChr15g0493841
- HanXRQChr16g0507191

Amino acid metabolism > biosynthesis > glutamate family > glutamate-derived amino acids > arginine > ornithine carbamoyltransferase (1):
- HanXRQChr05g0152041

Amino acid metabolism > biosynthesis > glutamate family > glutamate-derived amino acids > arginine > argininosuccinate synthetase (2):
HanXRQChr05g0155091, HanXRQChr08g0229301

Amino acid metabolism > biosynthesis > glutamate family > glutamate-derived amino acids > arginine > argininosuccinate lyase (1):
HanXRQChr15g0484861
